Organism: Cryobacterium psychrophilum. Proteins placed by automatic annotation (unreviewed entries).

Member: phenylacetate--CoA ligase (EC 6.2.1.30). Genes: paaF (E3T53_13775, A0A4Y8KJV7)
  2-phenylacetate + ATP + CoA = phenylacetyl-CoA + AMP + diphosphate [RHEA:20956]

Pathway: phenylacetate degradation (aromatic compound metabolism) in Cryobacterium psychrophilum.
